# Ribosome - Neophocaena asiaeorientalis asiaeorientalis (Yangtze finless porpoise)
KEGG pathway nasi03010
Organism: Neophocaena asiaeorientalis asiaeorientalis (Yangtze finless porpoise) (Eukaryotes > Animals > Mammals > Artiodactyla)
Derived from the reference map by orthology, which does not show that the pathway is active here.
Class: Genetic Information Processing > Translation

## Genes
MRPL1 (112405651): large subunit ribosomal protein L1 [K02863]
MRPL10 (112400271): large subunit ribosomal protein L10 [K02864]
RPL10A (112413898): large subunit ribosomal protein L10Ae [K02865]
MRPL11 (112402043): large subunit ribosomal protein L11 [K02867]
RPL11 (112414302): large subunit ribosomal protein L11e [K02868]
112414320: large subunit ribosomal protein L11e [K02868]
112401023: large subunit ribosomal protein L12e [K02870]
RPL12 (112411515): large subunit ribosomal protein L12e [K02870]
112403243: large subunit ribosomal protein L13Ae [K02872]
RPL13A (112415560): large subunit ribosomal protein L13Ae [K02872]
RPL13 (112393526): large subunit ribosomal protein L13e [K02873]
MRPL14 (112413926): large subunit ribosomal protein L14 [K02874]
RPL14 (112405674): large subunit ribosomal protein L14e [K02875]
MRPL15 (112398210): large subunit ribosomal protein L15 [K02876]
112395219: large subunit ribosomal protein L15e [K02877]
RPL15 (112397776): large subunit ribosomal protein L15e [K02877]
MRPL16 (112402433): large subunit ribosomal protein L16 [K02878]
MRPL17 (112407595): large subunit ribosomal protein L17 [K02879]
MRPL18 (112401672): large subunit ribosomal protein L18 [K02881]
RPL18A (112414750): large subunit ribosomal protein L18Ae [K02882]
RPL18 (112415411): large subunit ribosomal protein L18e [K02883]
RPL19 (112400224): large subunit ribosomal protein L19e [K02885]
MRPL2 (112413788): large subunit ribosomal protein L2 [K02886]
MRPL20 (112409945): large subunit ribosomal protein L20 [K02887]
MRPL21 (112402090): large subunit ribosomal protein L21 [K02888]
RPL21 (112406651): large subunit ribosomal protein L21e [K02889]
112413434: large subunit ribosomal protein L21e [K02889]
MRPL22 (112409841): large subunit ribosomal protein L22 [K02890]
RPL22L1 (112392340): 60S ribosomal protein L22-like 1 [K02891]
112399898: 60S ribosomal protein L22-like 1 [K02891]
MRPL23 (112402526): large subunit ribosomal protein L23 [K02892]
RPL23A (112394508): large subunit ribosomal protein L23Ae [K02893]
MRPL24 (112401836): large subunit ribosomal protein L24 [K02895]
RPL24 (112409218): large subunit ribosomal protein L24e [K02896]
RSL24D1 (112415044): large subunit ribosomal protein L24e [K02896]
RPL26 (112401850): large subunit ribosomal protein L26e [K02898]
RPL26L1 (112405102): large subunit ribosomal protein L26e [K02898]
MRPL27 (112400448): large subunit ribosomal protein L27 [K02899]
RPL27A (112407639): large subunit ribosomal protein L27Ae [K02900]
RPL27 (112400326): large subunit ribosomal protein L27e [K02901]
MRPL28 (112409569): large subunit ribosomal protein L28 [K02902]
RPL28 (112406443): large subunit ribosomal protein L28e [K02903]
RPL29 (112400570): large subunit ribosomal protein L29e [K02905]
MRPL3 (112392661): large subunit ribosomal protein L3 [K02906]
MRPL30 (112398939): large subunit ribosomal protein L30 [K02907]
112415190: large subunit ribosomal protein L30 [K02907]
RPL31 (112398979): large subunit ribosomal protein L31e [K02910]
MRPL32 (112391577): large subunit ribosomal protein L32 [K02911]
112403547: large subunit ribosomal protein L32 [K02911]
RPL32 (112407249): large subunit ribosomal protein L32e [K02912]
MRPL33 (112412820): large subunit ribosomal protein L33 [K02913]
MRPL34 (112414773): large subunit ribosomal protein L34 [K02914]
RPL34 (112397697): large subunit ribosomal protein L34e [K02915]
MRPL35 (112398929): large subunit ribosomal protein L35 [K02916]
RPL35 (112411349): large subunit ribosomal protein L35e [K02918]
MRPL36 (112390881): large subunit ribosomal protein L36 [K02919]
RPL36 (112400146): large subunit ribosomal protein L36e [K02920]
RPL37 (112406030): large subunit ribosomal protein L37e [K02922]
RPL38 (112410492): large subunit ribosomal protein L38e [K02923]
RPL3L (112409394): large subunit ribosomal protein L3e [K02925]
RPL3 (112410838): large subunit ribosomal protein L3e [K02925]
MRPL4 (112400329): large subunit ribosomal protein L4 [K02926]
UBA52 (112414674): ubiquitin-60S ribosomal protein L40 [K02927]
RPL36AL (112391255): 60S ribosomal protein L36a-like [K02929]
112401546: 60S ribosomal protein L36a-like [K02929]
RPL4 (112393175): large subunit ribosomal protein L4e [K02930]
RPL6 (112397321): large subunit ribosomal protein L6e [K02934]
112414282: large subunit ribosomal protein L6e [K02934]
MRPL12 (112410446): large subunit ribosomal protein L7/L12 [K02935]
RPL7A (112411316): large subunit ribosomal protein L7Ae [K02936]
RPL7 (112413722): large subunit ribosomal protein L7e [K02937]
RPL8 (112397079): large subunit ribosomal protein L8e [K02938]
MRPL9 (112411649): large subunit ribosomal protein L9 [K02939]
RPL9 (112390697): large subunit ribosomal protein L9e [K02940]
112393240: large subunit ribosomal protein L9e [K02940]
RPLP0 (112397355): large subunit ribosomal protein LP0 [K02941]
RPLP1 (112401348): 60S acidic ribosomal protein P1 [K02942]
112408230: 60S acidic ribosomal protein P1-like isoform X1 [K02942]
112411038: 60S acidic ribosomal protein P1-like [K02942]
112414571: 60S acidic ribosomal protein P1-like isoform X1 [K02942]
RPLP2 (112402264): large subunit ribosomal protein LP2 [K02943]
RPS10 (112414067): small subunit ribosomal protein S10e [K02947]
MRPS11 (112391554): small subunit ribosomal protein S11 [K02948]
RPS11 (112415450): small subunit ribosomal protein S11e [K02949]
MRPS12 (112415364): small subunit ribosomal protein S12 [K02950]
RPS12 (112409079): small subunit ribosomal protein S12e [K02951]
RPS13 (112390611): small subunit ribosomal protein S13e [K02953]
MRPS14 (112408895): small subunit ribosomal protein S14 [K02954]
RPS14 (112391110): small subunit ribosomal protein S14e [K02955]
112395156: small subunit ribosomal protein S15 [K02956]
MRPS15 (112395488): small subunit ribosomal protein S15 [K02956]
RPS15A (112399362): small subunit ribosomal protein S15Ae [K02957]
RPS15 (112396400): small subunit ribosomal protein S15e [K02958]
MRPS16 (112396955): small subunit ribosomal protein S16 [K02959]
RPS16 (112415458): small subunit ribosomal protein S16e [K02960]
MRPS17 (112399361): small subunit ribosomal protein S17 [K02961]
RPS17 (112414223): small subunit ribosomal protein S17e [K02962]
112396174: small subunit ribosomal protein S18 [K02963]
MRPS18C (112406872): small subunit ribosomal protein S18 [K02963]
MRPS18A (112413793): small subunit ribosomal protein S18 [K02963]
RPS18 (112414057): small subunit ribosomal protein S18e [K02964]
112409552: small subunit ribosomal protein S19e [K02966]
RPS19 (112415624): small subunit ribosomal protein S19e [K02966]
MRPS2 (112411183): small subunit ribosomal protein S2 [K02967]
RPS20 (112394882): small subunit ribosomal protein S20e [K02969]
MRPS21 (112413769): small subunit ribosomal protein S21 [K02970]
RPS21 (112403066): small subunit ribosomal protein S21e [K02971]
RPS23 (112392572): small subunit ribosomal protein S23e [K02973]
RPS24 (112396483): small subunit ribosomal protein S24e [K02974]
112392958: ubiquitin-40S ribosomal protein S27a-like [K02977]
112394096: ubiquitin-like [K02977]
RPS27A (112404866): ubiquitin-40S ribosomal protein S27a [K02977]
RPS27 (112401748): 40S ribosomal protein S27 [K02978]
112407284: 40S ribosomal protein S27-like isoform X1 [K02978]
112414190: 40S ribosomal protein S27-like [K02978]
RPS28 (112400241): small subunit ribosomal protein S28e [K02979]
RPS29 (112391849): small subunit ribosomal protein S29e [K02980]
112409647: small subunit ribosomal protein S29e [K02980]
RPS2 (112409557): small subunit ribosomal protein S2e [K02981]
FAU (112402217): small subunit ribosomal protein S30e [K02983]
112406517: small subunit ribosomal protein S3Ae [K02984]
RPS3A (112412382): small subunit ribosomal protein S3Ae [K02984]
RPS3 (112411110): small subunit ribosomal protein S3e [K02985]
112393607: LOW QUALITY PROTEIN: 40S ribosomal protein S4-like [K02987]
112402289: LOW QUALITY PROTEIN: 40S ribosomal protein S4, X isoform-like [K02987]
112413182: LOW QUALITY PROTEIN: 40S ribosomal protein S4-like [K02987]
MRPS5 (112398982): small subunit ribosomal protein S5 [K02988]
RPS5 (112396924): small subunit ribosomal protein S5e [K02989]
112401634: small subunit ribosomal protein S5e [K02989]
RPS6 (112401091): 40S ribosomal protein S6 [K02991]
MRPS7 (112410436): small subunit ribosomal protein S7 [K02992]
RPS7 (112407584): small subunit ribosomal protein S7e [K02993]
RPS8 (112411684): small subunit ribosomal protein S8e [K02995]
MRPS9 (112398938): small subunit ribosomal protein S9 [K02996]
RPS9 (112397901): small subunit ribosomal protein S9e [K02997]
112400917: small subunit ribosomal protein SAe [K02998]
RPSA (112405541): small subunit ribosomal protein SAe [K02998]
RACK1 (112414719): receptor of activated protein C kinase 1 [K14753]
MRPL58 (112410531): peptidyl-tRNA hydrolase ICT1 (large subunit ribosomal protein L58) [K15033; EC 3.1.1.29]
AURKAIP1 (112409942): aurora kinase A-interacting protein (small subunit ribosomal protein S38) [K16830]
MRPS22 (112415875): small subunit ribosomal protein S22 [K17401]
MRPS23 (112408017): small subunit ribosomal protein S23 [K17402]
MRPS24 (112400970): small subunit ribosomal protein S24 [K17403]
MRPS25 (112407242): small subunit ribosomal protein S25 [K17404]
MRPS26 (112398502): small subunit ribosomal protein S26 [K17405]
MRPS27 (112407031): small subunit ribosomal protein S27 [K17406]
DAP3 (112401718): small subunit ribosomal protein S29 [K17408]
MRPS30 (112396566): small subunit ribosomal protein S30 [K17409]
MRPS31 (112406666): small subunit ribosomal protein S31 [K17410]
MRPS33 (112408428): small subunit ribosomal protein S33 [K17411]
MRPS34 (112409544): small subunit ribosomal protein S34 [K17412]
MRPS35 (112391799): small subunit ribosomal protein S35 [K17413]
KGD4 (112407060): small subunit ribosomal protein S36 [K17414]
MRPL37 (112395829): large subunit ribosomal protein L37 [K17418]
MRPL38 (112410349): large subunit ribosomal protein L38 [K17419]
MRPL39 (112390952): large subunit ribosomal protein L39 [K17420]
MRPL41 (112411440): large subunit ribosomal protein L41 [K17422]
MRPL42 (112405812): large subunit ribosomal protein L42 [K17423]
MRPL43 (112393034): large subunit ribosomal protein L43 [K17424]
MRPL44 (112411841): large subunit ribosomal protein L44 [K17425; EC 3.1.26.-]
MRPL46 (112391562): large subunit ribosomal protein L46 [K17427]
MRPL47 (112406362): large subunit ribosomal protein L47 [K17428]
MRPL48 (112411115): large subunit ribosomal protein L48 [K17429]
MRPL49 (112402166): large subunit ribosomal protein L49 [K17430]
MRPL50 (112392617): large subunit ribosomal protein L50 [K17431]
MRPL51 (112391790): large subunit ribosomal protein L51 [K17432]
MRPL52 (112397475): large subunit ribosomal protein L52 [K17433]
MRPL54 (112396267): large subunit ribosomal protein L54 [K17435]
MRPL55 (112413039): large subunit ribosomal protein L55 [K17436]
PTCD3 (112398942): pentatricopeptide repeat domain-containing protein 3 (small subunit ribosomal protein S39) [K17659]
